A KEGG organism pathway
Organism: Thauera sp. GDN1 (Prokaryotes > Bacteria > Betaproteobacteria > Thauera)
Projected from a reference pathway through KEGG orthologs, so not all of it need apply to this organism.
Only part of this genome's gene assignments is listed here.

[Reaction sequence 1]
1. UMP <=> UDP. ATP + UMP <=> ADP + UDP (R00158, EC 2.7.4.22). Catalysed by uridylate kinase: pyrH (CKCBHOJB_02028).
2. UDP <=> UTP. ATP + UDP <=> ADP + UTP (R00156, EC 2.7.4.6). Catalysed by nucleoside-diphosphate kinase: ndk (CKCBHOJB_00803).
3. UTP => CTP. ATP + UTP + Ammonia <=> ADP + Orthophosphate + CTP (R00571, EC 6.3.4.2). Catalysed by CTP synthase: pyrG (CKCBHOJB_01355). Alternatively: ATP + UTP + L-Glutamine + H2O <=> ADP + Orthophosphate + CTP + L-Glutamate (R00573, EC 6.3.4.2). Catalysed by CTP synthase: pyrG.
4. CTP <=> CDP. ATP + CDP <=> ADP + CTP (R00570, EC 2.7.4.6). Catalysed by nucleoside-diphosphate kinase: ndk.

[Reaction sequence 2]
1. L-Glutamine => Carbamoyl phosphate. 2 ATP + L-Glutamine + HCO3- + H2O <=> 2 ADP + Orthophosphate + L-Glutamate + Carbamoyl phosphate (R00575, EC 6.3.5.5). Catalysed by carbamoyl-phosphate synthase large subunit: carB (CKCBHOJB_01417), CKCBHOJB_01677; carbamoyl-phosphate synthase small subunit: carA (CKCBHOJB_01416).
2. Carbamoyl phosphate => N-Carbamoyl-L-aspartate. Carbamoyl phosphate + L-Aspartate <=> Orthophosphate + N-Carbamoyl-L-aspartate (R01397, EC 2.1.3.2). Catalysed by aspartate carbamoyltransferase catalytic subunit: pyrB (CKCBHOJB_00502).
3. N-Carbamoyl-L-aspartate <=> (S)-Dihydroorotate. (S)-Dihydroorotate + H2O <=> N-Carbamoyl-L-aspartate (R01993, EC 3.5.2.3). Catalysed by dihydroorotase: pyrC' (CKCBHOJB_00501), pyrC (CKCBHOJB_00758).
4. (S)-Dihydroorotate <=> Orotate. (S)-Dihydroorotate + Fumarate <=> Orotate + Succinate (R01867, EC 1.3.98.1). Catalysed by dihydroorotate dehydrogenase (fumarate): preA (CKCBHOJB_00332). Alternatively: (S)-Dihydroorotate + Quinone <=> Orotate + Hydroquinone (R01868, EC 1.3.5.2). Catalysed by dihydroorotate dehydrogenase: pyrD_1 (CKCBHOJB_02151), pyrD_3 (CKCBHOJB_02998).
5. Orotate + 5-Phospho-alpha-D-ribose 1-diphosphate <=> Orotidine 5'-phosphate. Orotidine 5'-phosphate + Diphosphate <=> Orotate + 5-Phospho-alpha-D-ribose 1-diphosphate (R01870, EC 2.4.2.10). Catalysed by orotate phosphoribosyltransferase: pyrE (CKCBHOJB_03259).
6. Orotidine 5'-phosphate => UMP. Orotidine 5'-phosphate <=> UMP + CO2 (R00965, EC 4.1.1.23). Catalysed by orotidine-5'-phosphate decarboxylase: pyrF (CKCBHOJB_03106).

[Reaction sequence 3]
1. UDP => dUDP. dUDP + Thioredoxin disulfide + H2O <=> Thioredoxin + UDP (R02018, EC 1.17.4.1). Catalysed by ribonucleoside-diphosphate reductase alpha chain: nrdZ (CKCBHOJB_02768).
2. dUDP <=> dUTP. ATP + dUDP <=> ADP + dUTP (R02331, EC 2.7.4.6). Catalysed by nucleoside-diphosphate kinase: ndk.
3. dUTP => dUMP. dUTP + H2O <=> dUMP + Diphosphate (R02100, EC 3.6.1.23). Catalysed by dUTP diphosphatase: dut (CKCBHOJB_02875).
4. dUMP => dTMP. dUMP + 5,10-Methylenetetrahydrofolate <=> Dihydrofolate + dTMP (R02101, EC 2.1.1.45). Catalysed by thymidylate synthase: thyA (CKCBHOJB_01189).
5. dTMP => dTDP. ATP + dTMP <=> ADP + dTDP (R02094, EC 2.7.4.9). Catalysed by dTMP kinase: tmk (CKCBHOJB_01786).
6. dTDP <=> dTTP. ATP + dTDP <=> ADP + dTTP (R02093, EC 2.7.4.6). Catalysed by nucleoside-diphosphate kinase: ndk.

[Reaction sequence 4]
1. ADP => dADP. dADP + Thioredoxin disulfide + H2O <=> Thioredoxin + ADP (R02017, EC 1.17.4.1). Catalysed by ribonucleoside-diphosphate reductase alpha chain: nrdZ.
2. dADP => dATP. ATP + dADP <=> ADP + dATP (R01137, EC 2.7.4.6). Catalysed by nucleoside-diphosphate kinase: ndk.
3. New starting compound: GDP => dGDP. dGDP + Thioredoxin disulfide + H2O <=> GDP + Thioredoxin (R02019, EC 1.17.4.1). Catalysed by ribonucleoside-diphosphate reductase alpha chain: nrdZ.
4. dGDP => dGTP. ATP + dGDP <=> ADP + dGTP (R01857, EC 2.7.4.6). Catalysed by nucleoside-diphosphate kinase: ndk.
5. New starting compound: CDP => dCDP. dCDP + Thioredoxin disulfide + H2O <=> Thioredoxin + CDP (R02024, EC 1.17.4.1). Catalysed by ribonucleoside-diphosphate reductase alpha chain: nrdZ.
6. dCDP <=> dCTP. ATP + dCDP <=> ADP + dCTP (R02326, EC 2.7.4.6). Catalysed by nucleoside-diphosphate kinase: ndk.
7. New starting compound: UDP => dUDP. Reaction R02018 (nrdZ), as in step 1 of reaction sequence 3.
8. dUDP <=> dUTP. Reaction R02331 (ndk), as in step 2 of reaction sequence 3.

[Further reactions]
  3-Oxopropanoate => 3-Hydroxypropanoate. 3-Hydroxypropanoate + NADP+ <=> 3-Oxopropanoate + NADPH + H+ (R09289, EC 1.1.1.-). Catalysed by 3-hydroxy acid dehydrogenase / malonic semialdehyde reductase: ydfG (CKCBHOJB_03338).
  Uracil => UMP. UMP + Diphosphate <=> Uracil + 5-Phospho-alpha-D-ribose 1-diphosphate (R00966, EC 2.4.2.9). Catalysed by uracil phosphoribosyltransferase: upp (CKCBHOJB_03266); pyrimidine operon attenuation protein / uracil phosphoribosyltransferase: pyrR_1 (CKCBHOJB_00503), pyrR_2 (CKCBHOJB_01030).
  UMP => Uridine. UMP + H2O <=> Uridine + Orthophosphate (R00963, EC 3.1.3.5). Catalysed by 5'/3'-nucleotidase: surE (CKCBHOJB_01330).
  Uridine <=> Uracil. Uridine + Orthophosphate <=> Uracil + alpha-D-Ribose 1-phosphate (R01876, EC 2.4.2.2). Catalysed by purine/pyrimidine-nucleoside phosphorylase: ppnP (CKCBHOJB_02216).
  dUMP => dUDP. ATP + dUMP <=> ADP + dUDP (R02098, EC 2.7.4.9). Catalysed by dTMP kinase: tmk.
  dUMP => Deoxyuridine. dUMP + H2O <=> Deoxyuridine + Orthophosphate (R02102, EC 3.1.3.5). Catalysed by 5'/3'-nucleotidase: surE.
  Deoxyuridine <=> Uracil. Deoxyuridine + Orthophosphate <=> Uracil + 2-Deoxy-D-ribose 1-phosphate (R02484, EC 2.4.2.4). Catalysed by thymidine phosphorylase: deoA (CKCBHOJB_03034).
  dTMP => Thymidine. dTMP + H2O <=> Thymidine + Orthophosphate (R01569, EC 3.1.3.5). Catalysed by 5'/3'-nucleotidase: surE.
  Thymidine <=> Thymine + 2-Deoxy-D-ribose 1-phosphate. Thymidine + Orthophosphate <=> Thymine + 2-Deoxy-D-ribose 1-phosphate (R01570, EC 2.4.2.2, 2.4.2.4). Catalysed by thymidine phosphorylase: deoA; purine/pyrimidine-nucleoside phosphorylase: ppnP.
  dTTP => dTMP. dTTP + H2O <=> dTMP + Diphosphate (R11323, EC 3.6.1.-). Catalysed by nucleoside triphosphate pyrophosphatase: yhdE (CKCBHOJB_03433).
  UTP => UMP. UTP + H2O <=> UMP + Diphosphate (R00662, EC 3.6.1.-). Catalysed by nucleoside triphosphate pyrophosphatase: yhdE.
  CTP => CMP. CTP + H2O <=> CMP + Diphosphate (R00515, EC 3.6.1.-). Catalysed by nucleoside triphosphate pyrophosphatase: yhdE.
  Cytosine => Uracil. Cytosine + H2O <=> Uracil + Ammonia (R00974, EC 3.5.4.1). Catalysed by cytosine/creatinine deaminase: codA (CKCBHOJB_01535).
  Cytosine <=> Cytidine. Cytidine + Orthophosphate <=> Cytosine + alpha-D-Ribose 1-phosphate (R02296, EC 2.4.2.2). Catalysed by purine/pyrimidine-nucleoside phosphorylase: ppnP.
  CMP => Cytidine. CMP + H2O <=> Cytidine + Orthophosphate (R00511, EC 3.1.3.5). Catalysed by 5'/3'-nucleotidase: surE.
  dCTP => dCMP. dCTP + H2O <=> dCMP + Diphosphate (R01668, EC 3.6.1.12). Catalysed by dCTP diphosphatase: CKCBHOJB_01363.
  dCMP => Deoxycytidine. dCMP + H2O <=> Deoxycytidine + Orthophosphate (R01664, EC 3.1.3.5). Catalysed by 5'/3'-nucleotidase: surE.
  2'-Deoxy-5-hydroxymethylcytidine-5'-diphosphate => 2'-Deoxy-5-hydroxymethylcytidine-5'-triphosphate. 2'-Deoxy-5-hydroxymethylcytidine-5'-diphosphate + ATP <=> 2'-Deoxy-5-hydroxymethylcytidine-5'-triphosphate + ADP (R00139, EC 2.7.4.6). Catalysed by nucleoside-diphosphate kinase: ndk.
  dCTP => dUTP. dCTP + H2O <=> dUTP + Ammonia (R02325, EC 3.5.4.13). Catalysed by dCTP deaminase: dcd (CKCBHOJB_01186).
  5-Methylcytosine => Thymine. 5-Methylcytosine + H2O <=> Thymine + Ammonia (R01411, EC 3.5.4.1). Catalysed by cytosine/creatinine deaminase: codA.
  3'-UMP => Uridine. 3'-UMP + H2O <=> Uridine + Orthophosphate (R01877, EC 3.1.3.6). Catalysed by 5'/3'-nucleotidase: surE.
  3'-CMP => Cytidine. 3'-CMP + H2O <=> Cytidine + Orthophosphate (R02370, EC 3.1.3.6). Catalysed by 5'/3'-nucleotidase: surE.

The pathway described above: Pyrimidine metabolism - Thauera sp. GDN1
KEGG pathway thag00240
Class: Metabolism > Nucleotide metabolism

[Modules complete in this genome]
  Pyrimidine ribonucleotide biosynthesis, UMP => UDP/UTP,CDP/CTP (M00052)
